# Polycomb repressive complex - Indicator indicator (greater honeyguide)
KEGG pathway iin03083
Organism: Indicator indicator (greater honeyguide) (Eukaryotes > Animals > Birds > other Telluraves)
Derived from the reference map by orthology, which does not show that the pathway is active here.
Only part of this genome's gene assignments is listed here.
Class: Genetic Information Processing > Chromosome

Genes
* SKP1 (128972801): S-phase kinase-associated protein 1 [K03094]
* MAX (128974145): Max protein [K04453]
* EP300 (128971475): E1A/CREB-binding protein [K04498; EC 2.3.1.48]
* CREBBP (128974665): E1A/CREB-binding protein [K04498; EC 2.3.1.48]
* TFDP1 (128974810): transcription factor Dp-1 [K04683]
* HDAC2 (128976067): histone deacetylase 1/2 [K06067; EC 3.5.1.98]
* HDAC1 (128977806): histone deacetylase 1/2 [K06067; EC 3.5.1.98]
* UBE2D1 (128968352): ubiquitin-conjugating enzyme E2 D [K06689; EC 2.3.2.23]
* UBE2D3 (128968669): ubiquitin-conjugating enzyme E2 D [K06689; EC 2.3.2.23]
* UBE2D2 (128973201): ubiquitin-conjugating enzyme E2 D [K06689; EC 2.3.2.23]
* YY1 (128981339): transcription factor YY [K09201]
* RNF2 (128969525): E3 ubiquitin-protein ligase RNF1/2 [K10695; EC 2.3.2.27]
* RBBP4 (128977811): histone-binding protein RBBP4 [K10752]
* EZH2 (128970140): [histone H3]-lysine27 N-trimethyltransferase EZH2 [K11430; EC 2.1.1.356]
* CBX7 (128971438): chromobox protein 7 [K11454]
* CBX8 (128976579): chromobox protein 8 [K11455]
* EED (128969358): polycomb protein EED [K11462]
* YAF2 (128980953): YY1-associated factor 2 [K11468]
* PCGF6 (128968024): polycomb group RING finger protein 6 [K11470]
* ASXL2 (128968848): additional sex combs-like protein [K11471]
* ASXL3 (128977181): additional sex combs-like protein [K11471]
* MTF2 (128969383): metal regulatory transcription factor 2 [K11485]
* PCGF5 (128968097): polycomb group RING finger protein 5 [K11489]
* USP7 (128974555): ubiquitin carboxyl-terminal hydrolase 7 [K11838; EC 3.4.19.12]
* TEX10 (128967436): pre-rRNA-processing protein IPI1 [K14827]
* WDR5 (128976164): COMPASS component SWD3 [K14963]
* EZH1 (128978877): [histone H3]-lysine27 N-trimethyltransferase EZH1 [K17451; EC 2.1.1.356]
* AUTS2 (128976914): autism susceptibility gene 2 protein [K23214]
* LCOR (128968070): ligand-dependent corepressor [K26260]
